Organism: Simplicispira hankyongi. Proteins placed by automatic annotation (unreviewed entries).

Sub-pathway: IMP from 5-formamido-1-(5-phospho-D-ribosyl)imidazole-4-carboxamide
Step 1 of 1: IMP cyclohydrolase (EC 3.5.4.10); phosphoribosylaminoimidazolecarboxamide formyltransferase (EC 2.1.2.3). Genes: purH (D3F03_08745, A0A398C7R6)
  IMP + H2O = 5-formamido-1-(5-phospho-D-ribosyl)imidazole-4-carboxamide [RHEA:18445]
  (6R)-10-formyltetrahydrofolate + 5-amino-1-(5-phospho-beta-D-ribosyl)imidazole-4-carboxamide = 5-formamido-1-(5-phospho-D-ribosyl)imidazole-4-carboxamide + (6S)-5,6,7,8-tetrahydrofolate [RHEA:22192]

Sub-pathway: N(1)-(5-phospho-D-ribosyl)glycinamide from 5-phospho-alpha-D-ribose 1-diphosphate
Step 1 of 2: amidophosphoribosyltransferase (EC 2.4.2.14). Genes: purF (D3F03_16475, A0A398C1Q2)
  5-phospho-beta-D-ribosylamine + L-glutamate + diphosphate = 5-phospho-alpha-D-ribose 1-diphosphate + L-glutamine + H2O [RHEA:14905]
Step 2 of 2: phosphoribosylamine--glycine ligase (EC 6.3.4.13). Genes: purD (D3F03_00355, A0A398CB78)
  5-phospho-beta-D-ribosylamine + glycine + ATP = N(1)-(5-phospho-beta-D-ribosyl)glycinamide + ADP + phosphate + H(+) [RHEA:17453]

Sub-pathway: N(2)-formyl-N(1)-(5-phospho-D-ribosyl)glycinamide from N(1)-(5-phospho-D-ribosyl)glycinamide (10-formyl THF route)
Step 1 of 1: phosphoribosylglycinamide formyltransferase 1 (EC 2.1.2.2). Genes: purN (D3F03_06230, A0A398CFZ6)
  N(1)-(5-phospho-beta-D-ribosyl)glycinamide + (6R)-10-formyltetrahydrofolate = N(2)-formyl-N(1)-(5-phospho-beta-D-ribosyl)glycinamide + (6S)-5,6,7,8-tetrahydrofolate + H(+) [RHEA:15053]

Sub-pathway: 5-amino-1-(5-phospho-D-ribosyl)imidazole from N(2)-formyl-N(1)-(5-phospho-D-ribosyl)glycinamide
Step 1 of 2: phosphoribosylformylglycinamidine synthase (EC 6.3.5.3). Genes: purL (D3F03_01175, A0A398CBJ1)
  N(2)-formyl-N(1)-(5-phospho-beta-D-ribosyl)glycinamide + L-glutamine + ATP + H2O = 2-formamido-N(1)-(5-O-phospho-beta-D-ribosyl)acetamidine + L-glutamate + ADP + phosphate + H(+) [RHEA:17129]
Step 2 of 2: phosphoribosylformylglycinamidine cyclo-ligase (EC 6.3.3.1). Genes: purM (D3F03_05030, A0A398C9F5)
  2-formamido-N(1)-(5-O-phospho-beta-D-ribosyl)acetamidine + ATP = 5-amino-1-(5-phospho-beta-D-ribosyl)imidazole + ADP + phosphate + H(+) [RHEA:23032]

Sub-pathway: 5-amino-1-(5-phospho-D-ribosyl)imidazole-4-carboxylate from 5-amino-1-(5-phospho-D-ribosyl)imidazole (N5-CAIR route)
Step 1 of 2: 5-(carboxyamino)imidazole ribonucleotide synthase (EC 6.3.4.18). Genes: purK (D3F03_13165, A0A398C433)
  5-amino-1-(5-phospho-beta-D-ribosyl)imidazole + hydrogencarbonate + ATP = 5-carboxyamino-1-(5-phospho-D-ribosyl)imidazole + ADP + phosphate + 2 H(+) [RHEA:19317]
Step 2 of 2: 5-(carboxyamino)imidazole ribonucleotide mutase (EC 5.4.99.18). Genes: purE (D3F03_13170, A0A398CBQ1)
  5-carboxyamino-1-(5-phospho-D-ribosyl)imidazole + H(+) = 5-amino-1-(5-phospho-D-ribosyl)imidazole-4-carboxylate [RHEA:13193]

Sub-pathway: 5-amino-1-(5-phospho-D-ribosyl)imidazole-4-carboxamide from 5-amino-1-(5-phospho-D-ribosyl)imidazole-4-carboxylate
Step 1 of 2: phosphoribosylaminoimidazolesuccinocarboxamide synthase (EC 6.3.2.6). Genes: purC (D3F03_13180, A0A398C4B3)
  5-amino-1-(5-phospho-D-ribosyl)imidazole-4-carboxylate + L-aspartate + ATP = (2S)-2-[5-amino-1-(5-phospho-beta-D-ribosyl)imidazole-4-carboxamido]succinate + ADP + phosphate + 2 H(+) [RHEA:22628]
Step 2 of 2: adenylosuccinate lyase (EC 4.3.2.2). Genes: D3F03_12890 (A0A398CBK5)
  (2S)-2-[5-amino-1-(5-phospho-beta-D-ribosyl)imidazole-4-carboxamido]succinate = 5-amino-1-(5-phospho-beta-D-ribosyl)imidazole-4-carboxamide + fumarate [RHEA:23920]
  N(6)-(1,2-dicarboxyethyl)-AMP = fumarate + AMP [RHEA:16853]

Sub-pathway: formate from 10-formyl-5,6,7,8-tetrahydrofolate
Step 1 of 1: formyltetrahydrofolate deformylase (EC 3.5.1.10). Genes: purU (D3F03_14145, A0A398C5D0)
  (6R)-10-formyltetrahydrofolate + H2O = (6S)-5,6,7,8-tetrahydrofolate + formate + H(+) [RHEA:19833]

Pathway: IMP biosynthesis via de novo pathway (purine metabolism) in Simplicispira hankyongi.
